RNA polymerase - Mycoavidus sp. B2-EB
KEGG pathway myco03020
Organism: Mycoavidus sp. B2-EB (Prokaryotes > Bacteria > Betaproteobacteria > Mycoavidus)
Genes are placed on KEGG's reference pathway by orthology. The organism may not use every step.
Class: Genetic Information Processing > Transcription

Genes
rpoB (MPB2EB_0222): DNA-directed RNA polymerase subunit beta [K03043; EC 2.7.7.6]
rpoC (MPB2EB_0223): DNA-directed RNA polymerase subunit beta' [K03046; EC 2.7.7.6]
rpoA (MPB2EB_0256): DNA-directed RNA polymerase subunit alpha [K03040; EC 2.7.7.6]
rpoZ (MPB2EB_0407): DNA-directed RNA polymerase subunit omega [K03060; EC 2.7.7.6]
